A KEGG organism pathway
Organism: Burkholderia glumae BGR1 (Prokaryotes > Bacteria > Betaproteobacteria > Burkholderia)
The steps and any description are KEGG's general ones. This genome's genes are matched to them by orthology.

Reaction sequence 1:
(1) D-Fructose 6-phosphate => D-Glucosamine 6-phosphate. L-Glutamine + D-Fructose 6-phosphate <=> L-Glutamate + D-Glucosamine 6-phosphate (R00768, EC 2.6.1.16). Catalysed by glutamine---fructose-6-phosphate transaminase (isomerizing): bglu_1g31510, bglu_1g32790.
(2) D-Glucosamine 6-phosphate <=> alpha-D-Glucosamine 1-phosphate. alpha-D-Glucosamine 1-phosphate <=> D-Glucosamine 6-phosphate (R02060, EC 5.4.2.10). Catalysed by phosphoglucosamine mutase: bglu_1g11440.
(3) alpha-D-Glucosamine 1-phosphate => N-Acetyl-alpha-D-glucosamine 1-phosphate. Acetyl-CoA + alpha-D-Glucosamine 1-phosphate <=> CoA + N-Acetyl-alpha-D-glucosamine 1-phosphate (R05332, EC 2.3.1.157). Catalysed by bifunctional UDP-N-acetylglucosamine pyrophosphorylase / glucosamine-1-phosphate N-acetyltransferase: bglu_1g32780.
(4) N-Acetyl-alpha-D-glucosamine 1-phosphate => UDP-N-acetyl-alpha-D-glucosamine. UTP + N-Acetyl-alpha-D-glucosamine 1-phosphate <=> Diphosphate + UDP-N-acetyl-alpha-D-glucosamine (R00416, EC 2.7.7.23). Catalysed by bifunctional UDP-N-acetylglucosamine pyrophosphorylase / glucosamine-1-phosphate N-acetyltransferase: bglu_1g32780.
(5) UDP-N-acetyl-alpha-D-glucosamine => UDP-N-acetyl-3-(1-carboxyvinyl)-D-glucosamine. Phosphoenolpyruvate + UDP-N-acetyl-alpha-D-glucosamine <=> UDP-N-acetyl-3-(1-carboxyvinyl)-D-glucosamine + Orthophosphate (R00660, EC 2.5.1.7). Catalysed by UDP-N-acetylglucosamine 1-carboxyvinyltransferase: bglu_1g03290, bglu_2g12380.
(6) UDP-N-acetyl-3-(1-carboxyvinyl)-D-glucosamine => UDP-N-acetylmuramate. UDP-N-acetylmuramate + NAD+ <=> UDP-N-acetyl-3-(1-carboxyvinyl)-D-glucosamine + NADH + H+ (R03191, EC 1.3.1.98). Catalysed by UDP-N-acetylmuramate dehydrogenase: bglu_1g29190. Alternatively: UDP-N-acetylmuramate + NADP+ <=> UDP-N-acetyl-3-(1-carboxyvinyl)-D-glucosamine + NADPH + H+ (R03192, EC 1.3.1.98). Catalysed by UDP-N-acetylmuramate dehydrogenase: bglu_1g29190.

Reaction sequence 2:
(1) alpha-D-Glucose => alpha-D-Glucose 6-phosphate. ATP + alpha-D-Glucose <=> ADP + alpha-D-Glucose 6-phosphate (R01786, EC 2.7.1.2). Catalysed by glucokinase: bglu_1g08040. Alternatively: Polyphosphate + alpha-D-Glucose <=> Polyphosphate + alpha-D-Glucose 6-phosphate (R02189, EC 2.7.1.63). Catalysed by polyphosphate glucokinase: bglu_2g11980.
(2) alpha-D-Glucose 6-phosphate <=> D-Glucose 1-phosphate. D-Glucose 1-phosphate <=> alpha-D-Glucose 6-phosphate (R00959, EC 5.4.2.2). Catalysed by phosphomannomutase / phosphoglucomutase: bglu_1g07480.
(3) D-Glucose 1-phosphate <=> UDP-glucose. UTP + D-Glucose 1-phosphate <=> Diphosphate + UDP-glucose (R00289, EC 2.7.7.9). Catalysed by UTP--glucose-1-phosphate uridylyltransferase: bglu_1g21910, bglu_2g08580.

Reaction sequence 3:
(1) 1,6-Anhydro-N-acetyl-beta-muramate => N-Acetylmuramic acid 6-phosphate. ATP + 1,6-Anhydro-N-acetyl-beta-muramate + H2O <=> ADP + N-Acetylmuramic acid 6-phosphate (R12755, EC 2.7.1.170). Catalysed by anhydro-N-acetylmuramic acid kinase: bglu_1g05720.
(2) N-Acetylmuramic acid 6-phosphate => N-Acetylmuramate. N-Acetylmuramic acid 6-phosphate + H2O <=> N-Acetylmuramate + Orthophosphate (R11785, EC 3.1.3.105). Catalysed by N-acetyl-D-muramate 6-phosphate phosphatase: bglu_1g08690.
(3) N-Acetylmuramate => N-Acetylmuramic acid alpha-1-phosphate. N-Acetylmuramate + ATP <=> N-Acetylmuramic acid alpha-1-phosphate + ADP (R11024, EC 2.7.1.221). Catalysed by N-acetylmuramate 1-kinase: bglu_1g30630.
(4) N-Acetylmuramic acid alpha-1-phosphate => UDP-N-acetylmuramate. N-Acetylmuramic acid alpha-1-phosphate + UTP <=> UDP-N-acetylmuramate + Diphosphate (R11025, EC 2.7.7.99). Catalysed by N-acetyl-alpha-D-muramate 1-phosphate uridylyltransferase: bglu_1g30640.

Reaction sequence 4:
(1) D-Fructose 6-phosphate <=> D-Mannose 6-phosphate. D-Mannose 6-phosphate <=> D-Fructose 6-phosphate (R00772, EC 5.3.1.8). Catalysed by mannose-1-phosphate guanylyltransferase / mannose-6-phosphate isomerase: bglu_1g06490, bglu_2g16540.
(2) D-Mannose 6-phosphate <=> D-Mannose 1-phosphate (R01818, EC 5.4.2.8). Catalysed by phosphomannomutase / phosphoglucomutase: bglu_1g07480.
(3) D-Mannose 1-phosphate <=> GDP-mannose. GTP + D-Mannose 1-phosphate <=> Diphosphate + GDP-mannose (R00885, EC 2.7.7.13). Catalysed by mannose-1-phosphate guanylyltransferase / mannose-6-phosphate isomerase: bglu_1g06490, bglu_2g16540.

Reaction sequence 5 (genes listed for only part of it):
(1) UDP-glucose => UDP-glucuronate. UDP-glucose + H2O + 2 NAD+ <=> UDP-glucuronate + 2 NADH + 2 H+ (R00286, EC 1.1.1.22). Catalysed by UDPglucose 6-dehydrogenase: bglu_1g08840, bglu_2g16520.
(2) UDP-glucuronate => UDP-D-xylose. UDP-glucuronate <=> UDP-D-xylose + CO2 (R01384, EC 4.1.1.35). Catalysed by UDP-glucuronate decarboxylase: bglu_1g14960.
(3) UDP-D-xylose <=> UDP-L-arabinose. Reaction R01473. No gene is listed for this step.

Further reactions:
* UDP-glucose <=> UDP-alpha-D-galactose (R00291, EC 5.1.3.2). Catalysed by UDP-glucose 4-epimerase: bglu_1g07440.
* Chitin => N-Acetyl-D-glucosamine. Chitin + H2O <=> N-Acetyl-D-glucosamine + Chitin (R01206, EC 3.2.1.14). Catalysed by chitinase: bglu_2g05710.
* N-Acetyl-D-glucosamine 6-phosphate => D-Glucosamine 6-phosphate. N-Acetyl-D-glucosamine 6-phosphate + H2O <=> D-Glucosamine 6-phosphate + Acetate (R02059, EC 3.5.1.25). Catalysed by N-acetylglucosamine-6-phosphate deacetylase: bglu_1g31520.
* N-Acetyl-D-glucosamine => N-Acetyl-D-glucosamine 6-phosphate. Protein N(pi)-phospho-L-histidine + N-Acetyl-D-glucosamine <=> Protein histidine + N-Acetyl-D-glucosamine 6-phosphate (R05199, EC 2.7.1.193). Catalysed by N-acetylglucosamine PTS system EIICBA or EIICB component: bglu_1g31490.
* N-Acetyl-D-glucosamine => N-Acetyl-alpha-D-glucosamine 1-phosphate. N-Acetyl-D-glucosamine + ATP <=> N-Acetyl-alpha-D-glucosamine 1-phosphate + ADP (R08968, EC 2.7.1.162, 2.7.1.-). Catalysed by N-acetylmuramate 1-kinase: bglu_1g30630.
* D-Glucosamine => D-Glucosamine 6-phosphate. ATP + D-Glucosamine <=> ADP + D-Glucosamine 6-phosphate (R01961, EC 2.7.1.8). Catalysed by glucosamine kinase: bglu_1g01740.
* Chitin => Chitobiose. Chitin + H2O <=> Chitobiose + Chitin (R02334, EC 3.2.1.14). Catalysed by chitinase: bglu_2g05710.
* Chitobiose => N-Acetyl-D-glucosamine. Chitobiose + H2O <=> 2 N-Acetyl-D-glucosamine (R00022, EC 3.2.1.52). Catalysed by beta-N-acetylhexosaminidase: bglu_1g09690.
* alpha-D-Glucose 6-phosphate <=> beta-D-Fructose 6-phosphate (R02740, EC 5.3.1.9). Catalysed by glucose-6-phosphate isomerase: bglu_1g13590.
* alpha-D-Glucose 6-phosphate <=> D-Fructose 6-phosphate (R13199, EC 5.3.1.9). Catalysed by glucose-6-phosphate isomerase: bglu_1g13590.
* D-Glucose 1-phosphate => dTDP-glucose. dTTP + D-Glucose 1-phosphate <=> Diphosphate + dTDP-glucose (R02328, EC 2.7.7.24). Catalysed by glucose-1-phosphate thymidylyltransferase: bglu_1g07270.
* Arabinan => L-Arabinose. Arabinan + H2O <=> Arabinan + L-Arabinose (R01762, EC 3.2.1.55). Catalysed by non-reducing end alpha-L-arabinofuranosidase: bglu_2g09640.
* D-Mannose => D-Mannose 6-phosphate. Protein N(pi)-phospho-L-histidine + D-Mannose <=> Protein histidine + D-Mannose 6-phosphate (R02630, EC 2.7.1.191). Catalysed by mannose PTS system EIIA component: bglu_1g31840.
* D-Fructose => D-Fructose 6-phosphate. ATP + D-Fructose <=> ADP + D-Fructose 6-phosphate (R00760, EC 2.7.1.4). Catalysed by fructokinase: bglu_1g29510, bglu_1g32710.

The pathway described above: Amino sugar and nucleotide sugar metabolism - Burkholderia glumae BGR1
KEGG pathway bgl00520
Class: Metabolism > Glycan biosynthesis and metabolism

Modules complete in this genome:
* UDP-Glc biosynthesis, Glc => UDP-Glc (M00549)
* UDP-GlcNAc biosynthesis, prokaryotes, Fru-6P => UDP-GlcNAc (M00909)
* UDP-MurNAc biosynthesis, Fru-6P => UDP-MurNAc (M00995)
* UDP-MurNAc biosynthesis, anhMurNAc => UDP-MurNAc (M00996)
* GDP-Man biosynthesis, Fru-6P => GDP-Man (M01000)
